N(7)-methylguanine-tRNA biosynthesis in Actinacidiphila oryziradicis

Class: tRNA modification. Proteins placed by automatic annotation (unreviewed entries).

Member: tRNA (guanine(46)-N(7))-methyltransferase (EC 2.1.1.33). Genes: trmB (FCI23_22110, A0A4V5MZU4)
  guanosine(46) in tRNA + S-adenosyl-L-methionine = N(7)-methylguanosine(46) in tRNA + S-adenosyl-L-homocysteine [RHEA:42708]
